Organism: Populus trichocarpa
Source: MapMan bin assignment (PLAZA 5.0)

Genes assigned to this bin (1):
- LOC7482488 (cystathionine gamma-synthase 1, chloroplastic)

MapMan bin: Amino acid metabolism > biosynthesis > aspartate family > aspartate-derived amino acids > methionine > transsulfuration pathway > cystathionine gamma-synthase
Identifier: 4.1.2.2.6.1.1
Parent bin: Amino acid metabolism > biosynthesis > aspartate family > aspartate-derived amino acids > methionine > transsulfuration pathway
